Organism: Thioclava atlantica. Proteins placed by automatic annotation (unreviewed entries).

Member: anhydro-N-acetylmuramic acid kinase (EC 2.7.1.170). Genes: anmK (DW2_11880, A0A085TV02)
  1,6-anhydro-N-acetyl-beta-muramate + ATP + H2O = N-acetyl-D-muramate 6-phosphate + ADP + H(+) [RHEA:24952]

Pathway: peptidoglycan recycling (cell wall biogenesis) in Thioclava atlantica.
